A KEGG organism pathway
Organism: Hymenobacter qilianensis (Prokaryotes > Bacteria > Bacteroidota > Hymenobacter)
Genes are placed on KEGG's reference pathway by orthology. The organism may not use every step.

[Reactions]
- epsilon-Caprolactone => 6-Hydroxyhexanoic acid. epsilon-Caprolactone + H2O <=> 6-Hydroxyhexanoic acid (R03751, EC 3.1.1.17). Catalysed by gluconolactonase: H9L05_08095.
- 5-Carboxy-2-pentenoyl-CoA => (3S)-3-Hydroxyadipyl-CoA. 5-Carboxy-2-pentenoyl-CoA + H2O <=> (3S)-3-Hydroxyadipyl-CoA (R06942, EC 4.2.1.17). Catalysed by enoyl-CoA hydratase: H9L05_18970.

This pathway is Caprolactam degradation - Hymenobacter qilianensis.
KEGG pathway hqi00930
Class: Metabolism > Xenobiotics biodegradation and metabolism
